DTTP biosynthesis in Faecalibacillus intestinalis

Class: Pyrimidine metabolism. Proteins placed by automatic annotation (unreviewed entries).

Member: thymidylate synthase (EC 2.1.1.45). Genes: thyA (C7U54_13190, A0A2T3FM45)
  dUMP + (6R)-5,10-methylene-5,6,7,8-tetrahydrofolate = 7,8-dihydrofolate + dTMP [RHEA:12104]
